D-Glutamine and D-glutamate metabolism in Natronomonas moolapensis 8.8.11
Subsystem of KBase model GCF_000591055.1, a genome-scale metabolic model of Natronomonas moolapensis 8.8.11. It holds 3 reactions.
The model file names no subsystems; reactions are grouped by the subsystem or pathway that their identifiers have in BiGG, VMH, KEGG or MetaCyc, so a group may be only a fragment of its pathway.

reaction | equation | compartment | EC | gene rule | PMID
UDP-N-acetylmuramate:L-alanine ligase (ADP-forming) | ATP + L-Alanine + UDP-MurNAc → ADP + Phosphate + H+ + UDP-N-acetylmuramoyl-L-alanine | cytosol | 6.3.2.8 | - | -
UDP-N-acetylmuramoyl-L-alanine:D-glutamate ligase(ADP-forming) | ATP + D-Glutamate + UDP-N-acetylmuramoyl-L-alanine → ADP + Phosphate + H+ + UDP-N-acetylmuramoyl-L-alanyl-D-glutamate | cytosol | 6.3.2.9 | - | -
glutamate racemase | L-Glutamate → D-Glutamate | cytosol | 5.1.1.3 | - | -